Organism: Zea mays NC358
Source: MaizeGDB_E2P2_NC358 E2P2 pathway table (computationally predicted pathway/genome database)

Reaction steps:
1. L-arginine + H+ => agmatine + CO2 (EC 4.1.1.19; location: periplasm (sensu Gram-negative Bacteria), cytosol)
   enzyme: arginine decarboxylase, encoded by Zm00037ab028920, Zm00037ab064610, Zm00037ab186780, Zm00037ab361890, Zm00037ab382350, Zm00037ab423890
2. H2O + agmatine => ammonium + N-carbamoylputrescine (EC 3.5.3.12)
   enzyme: agmatine deiminase, encoded by Zm00037ab429380
3. 2 H+ + N-carbamoylputrescine + H2O => putrescine + CO2 + ammonium (EC 3.5.1.53)
   enzyme: N-carbamoylputrescine amidase, encoded by Zm00037ab245820
4. H2O + L-arginine => urea + L-ornithine (EC 3.5.3.1)
   enzyme: arginase, encoded by Zm00037ab423290
5. L-ornithine + H+ => putrescine + CO2 (EC 4.1.1.17)
   enzyme: ornithine decarboxylase, encoded by Zm00037ab113940, Zm00037ab324150, Zm00037ab335780
6. S-adenosyl-L-methionine + H+ => S-adenosyl 3-(methylsulfanyl)propylamine + CO2 (EC 4.1.1.50)
   enzyme: adenosylmethionine decarboxylase, encoded by Zm00037ab078730, Zm00037ab151270, Zm00037ab185710, Zm00037ab317720, Zm00037ab430630
7. putrescine + S-adenosyl 3-(methylsulfanyl)propylamine => H+ + spermidine + S-methyl-5'-thioadenosine (EC 2.5.1.16)
   enzyme: spermidine synthase, encoded by Zm00037ab035060, Zm00037ab094930, Zm00037ab206350, Zm00037ab232600, Zm00037ab263850, Zm00037ab309980
8. spermidine + S-adenosyl 3-(methylsulfanyl)propylamine => H+ + spermine + S-methyl-5'-thioadenosine (EC 2.5.1.22)
   enzyme: spermine synthase, encoded by Zm00037ab206350, Zm00037ab232600, Zm00037ab386930

Genes (24): Zm00037ab028920, Zm00037ab064610, Zm00037ab186780, Zm00037ab361890, Zm00037ab382350, Zm00037ab423890, Zm00037ab429380, Zm00037ab245820, Zm00037ab423290, Zm00037ab113940, Zm00037ab324150, Zm00037ab335780, Zm00037ab078730, Zm00037ab151270, Zm00037ab185710, Zm00037ab317720, Zm00037ab430630, Zm00037ab035060, Zm00037ab094930, Zm00037ab206350, Zm00037ab232600, Zm00037ab263850, Zm00037ab309980, Zm00037ab386930

Pathway name: superpathway of polyamine biosynthesis II

Identifier: POLYAMINSYN3-PWY
Synonyms: polyamn
Pathway class: Amide, Amidine, Amine, and Polyamine Biosynthesis
Sub-pathways: spermidine biosynthesis I; putrescine biosynthesis III; putrescine biosynthesis II
Evidence in the reference record: computational

Summary (from the reference record of this pathway):
The polyamines (the most common of which are putrescine, spermidine, and spermine) are a group of positively charged organic polycations that are involved in many biological processes, including binding to nucleic acids, stabilizing membranes, and stimulating several enzymes [PMID 3157043, 4873311, 1409623, 2185470]. While it is clear that polyamines are essential for normal cell growth, we still do not fully understand their specific molecular functions in vivo [PMID 3157043]. putrescine and spermidine are found in all life forms, and spermine is found mostly in eukaryotes. In plants, the biosynthesis of polyamines proceeds through N-carbamoylputrescine. The enzyme involved in reaction from N-carbamoylputrescine to putrescine has recently been described [PMID 12435743].
